DTDP-L-rhamnose biosynthesis in Rhizobium lentis

Class: Carbohydrate biosynthesis. Proteins placed by automatic annotation (unreviewed entries).

Member: dTDP-4-dehydrorhamnose 3,5-epimerase (EC 5.1.3.13). Genes: GGI59_005297 (A0A7W8XIU5)
  dTDP-4-dehydro-6-deoxy-alpha-D-glucose = dTDP-4-dehydro-beta-L-rhamnose [RHEA:16969]
